Pathway: Folate biosynthesis - Huiozyma naganishii
KEGG pathway kng00790
Organism: Huiozyma naganishii (Eukaryotes > Fungi > Ascomycetes > Saccharomycetes)
Genes are placed on KEGG's reference pathway by orthology. The organism may not use every step.
Class: Metabolism > Metabolism of cofactors and vitamins

Tetrahydrofolate biosynthesis, GTP => THF (module M00126, partly present):
1. GTP => Formamidopyrimidine nucleoside triphosphate. GTP + H2O <=> Formamidopyrimidine nucleoside triphosphate (R00428, EC 3.5.4.16). Catalysed by GTP cyclohydrolase IA: KNAG0K00300 (KNAG_0K00300).
2. Formamidopyrimidine nucleoside triphosphate => 2,5-Diaminopyrimidine nucleoside triphosphate. Formamidopyrimidine nucleoside triphosphate + H2O <=> 2,5-Diaminopyrimidine nucleoside triphosphate + Formate (R05046, EC 3.5.4.16). Catalysed by GTP cyclohydrolase IA: KNAG0K00300.
3. 2,5-Diaminopyrimidine nucleoside triphosphate <=> 2,5-Diamino-6-(5'-triphosphoryl-3',4'-trihydroxy-2'-oxopentyl)-amino-4-oxopyrimidine (R05048, EC 3.5.4.16). Catalysed by GTP cyclohydrolase IA: KNAG0K00300.
4. 2,5-Diamino-6-(5'-triphosphoryl-3',4'-trihydroxy-2'-oxopentyl)-amino-4-oxopyrimidine => 7,8-Dihydroneopterin 3'-triphosphate. 7,8-Dihydroneopterin 3'-triphosphate + H2O <=> 2,5-Diamino-6-(5'-triphosphoryl-3',4'-trihydroxy-2'-oxopentyl)-amino-4-oxopyrimidine (R04639, EC 3.5.4.16). Catalysed by GTP cyclohydrolase IA: KNAG0K00300.
5. 7,8-Dihydroneopterin 3'-triphosphate => Dihydroneopterin phosphate. Reaction R04638. No gene is listed for this step.
6. Dihydroneopterin phosphate => 7,8-Dihydroneopterin. Reaction R04621. No gene is listed for this step.
- Alternative to steps 5-6: 7,8-Dihydroneopterin 3'-triphosphate => 7,8-Dihydroneopterin. 7,8-Dihydroneopterin 3'-triphosphate + 3 H2O <=> 7,8-Dihydroneopterin + 3 Orthophosphate (R04620, EC 3.1.3.1). Catalysed by alkaline phosphatase: KNAG0A03980 (KNAG_0A03980).
7. 7,8-Dihydroneopterin => 6-(Hydroxymethyl)-7,8-dihydropterin. 7,8-Dihydroneopterin <=> Glycolaldehyde + 6-(Hydroxymethyl)-7,8-dihydropterin (R03504, EC 4.1.2.25). Catalysed by dihydroneopterin aldolase / 2-amino-4-hydroxy-6-hydroxymethyldihydropteridine diphosphokinase / dihydropteroate synthase: KNAG0F00590 (KNAG_0F00590).
8. 6-(Hydroxymethyl)-7,8-dihydropterin => 6-Hydroxymethyl-7,8-dihydropterin diphosphate. ATP + 6-(Hydroxymethyl)-7,8-dihydropterin <=> AMP + 6-Hydroxymethyl-7,8-dihydropterin diphosphate (R03503, EC 2.7.6.3). Catalysed by dihydroneopterin aldolase / 2-amino-4-hydroxy-6-hydroxymethyldihydropteridine diphosphokinase / dihydropteroate synthase: KNAG0F00590.
9. From the product of step 7: 6-(Hydroxymethyl)-7,8-dihydropterin => Dihydropteroate. 6-(Hydroxymethyl)-7,8-dihydropterin + 4-Aminobenzoate <=> Dihydropteroate + H2O (R03066, EC 2.5.1.15). Catalysed by dihydroneopterin aldolase / 2-amino-4-hydroxy-6-hydroxymethyldihydropteridine diphosphokinase / dihydropteroate synthase: KNAG0F00590.
10. From the product of step 8: 6-Hydroxymethyl-7,8-dihydropterin diphosphate => Dihydropteroate. 6-Hydroxymethyl-7,8-dihydropterin diphosphate + 4-Aminobenzoate <=> Diphosphate + Dihydropteroate (R03067, EC 2.5.1.15). Catalysed by dihydroneopterin aldolase / 2-amino-4-hydroxy-6-hydroxymethyldihydropteridine diphosphokinase / dihydropteroate synthase: KNAG0F00590.
11. Dihydropteroate => Dihydrofolate. ATP + Dihydropteroate + L-Glutamate <=> ADP + Orthophosphate + Dihydrofolate (R02237, EC 6.3.2.12, 6.3.2.17). Catalysed by folylpolyglutamate synthase: KNAG0A02940 (KNAG_0A02940); dihydrofolate synthase: KNAG0A06220 (KNAG_0A06220).
12. Dihydrofolate <=> Tetrahydrofolate. Tetrahydrofolate + NAD+ <=> Dihydrofolate + NADH + H+ (R00936, EC 1.5.1.3). Catalysed by dihydrofolate reductase: KNAG0A03010 (KNAG_0A03010). Alternatively: Tetrahydrofolate + NADP+ <=> Dihydrofolate + NADPH + H+ (R00939, EC 1.5.1.3). Catalysed by dihydrofolate reductase: KNAG0A03010.

Further reactions:
- GTP => 2,5-Diamino-6-(5-phospho-D-ribosylamino)pyrimidin-4(3H)-one. GTP + 4 H2O <=> Formate + 2,5-Diamino-6-(5-phospho-D-ribosylamino)pyrimidin-4(3H)-one + 2 Orthophosphate (R00425, EC 3.5.4.25). Catalysed by GTP cyclohydrolase II: KNAG0H00910 (KNAG_0H00910).
- Dihydrofolate <=> Folate. Dihydrofolate + NAD+ <=> Folate + NADH + H+ (R02235, EC 1.5.1.3). Catalysed by dihydrofolate reductase: KNAG0A03010.
- Folate => Tetrahydrofolate. Tetrahydrofolate + 2 NAD+ <=> Folate + 2 NADH + 2 H+ (R00937, EC 1.5.1.3). Catalysed by dihydrofolate reductase: KNAG0A03010.
- Tetrahydrofolate <=> THF-L-glutamate. ATP + Tetrahydrofolate + L-Glutamate <=> ADP + Orthophosphate + THF-L-glutamate (R00942, EC 6.3.2.17). Catalysed by folylpolyglutamate synthase: KNAG0A02940.
- Folate => Tetrahydrofolate. Tetrahydrofolate + 2 NADP+ <=> Folate + 2 NADPH + 2 H+ (R00940, EC 1.5.1.3). Catalysed by dihydrofolate reductase: KNAG0A03010.
- Dihydrofolate <=> Folate. Dihydrofolate + NADP+ <=> Folate + NADPH + H+ (R02236, EC 1.5.1.3). Catalysed by dihydrofolate reductase: KNAG0A03010.
- 4a-Hydroxytetrahydrobiopterin => Dihydrobiopterin. 4a-Hydroxytetrahydrobiopterin <=> Dihydrobiopterin + H2O (R04734, EC 4.2.1.96). Catalysed by 4a-hydroxytetrahydrobiopterin dehydratase: KNAG0C05560 (KNAG_0C05560).
- 7,8-Dihydrobiopterin => Tetrahydrobiopterin. Tetrahydrobiopterin + NADP+ <=> 7,8-Dihydrobiopterin + NADPH + H+ (R11765, EC 1.5.1.3). Catalysed by dihydrofolate reductase: KNAG0A03010.
- Chorismate => 4-Amino-4-deoxychorismate. Chorismate + L-Glutamine <=> 4-Amino-4-deoxychorismate + L-Glutamate (R01716, EC 2.6.1.85). Catalysed by para-aminobenzoate synthetase: KNAG0D00360 (KNAG_0D00360).
- 4-Amino-4-deoxychorismate => 4-Aminobenzoate. 4-Amino-4-deoxychorismate <=> 4-Aminobenzoate + Pyruvate (R05553, EC 4.1.3.38). Catalysed by 4-amino-4-deoxychorismate lyase: KNAG0D02760 (KNAG_0D02760).
- THF-polyglutamate <=> THF-polyglutamate. ATP + THF-polyglutamate(n) + L-Glutamate <=> ADP + Orthophosphate + THF-polyglutamate(n+1) (R04241, EC 6.3.2.17). Catalysed by folylpolyglutamate synthase: KNAG0A02940.
